UMP biosynthesis via de novo pathway in Aquibacillus halophilus

Class: Pyrimidine metabolism. Proteins placed by automatic annotation (unreviewed entries).

Sub-pathway: (S)-dihydroorotate from bicarbonate
Step 1 of 3: carbamoyl-phosphate synthase (glutamine-hydrolyzing) (EC 6.3.5.5); glutaminase (EC 3.5.1.2). Genes: carA (GH741_05810, A0A6A8DLR9), carA (GH741_13575, A0A6A8DR66)
  hydrogencarbonate + L-glutamine + 2 ATP + H2O = carbamoyl phosphate + L-glutamate + 2 ADP + phosphate + 2 H(+) [RHEA:18633]
  L-glutamine + H2O = L-glutamate + NH4(+) [RHEA:15889]
Step 1 of 3: carbamoyl-phosphate synthase (glutamine-hydrolyzing) (EC 6.3.5.5); carbamoyl-phosphate synthase (ammonia) (EC 6.3.4.16). Genes: carB (GH741_05815, A0A6A8D8W4), carB (GH741_13570, A0A6A8DIX3)
  hydrogencarbonate + L-glutamine + 2 ATP + H2O = carbamoyl phosphate + L-glutamate + 2 ADP + phosphate + 2 H(+) [RHEA:18633]
  hydrogencarbonate + NH4(+) + 2 ATP = carbamoyl phosphate + 2 ADP + phosphate + 2 H(+) [RHEA:18029]
Step 2 of 3: aspartate carbamoyltransferase (EC 2.1.3.2). Genes: pyrB (GH741_05800, A0A6A8DA63)
  carbamoyl phosphate + L-aspartate = N-carbamoyl-L-aspartate + phosphate + H(+) [RHEA:20013]
Step 3 of 3: dihydroorotase (EC 3.5.2.3). Genes: pyrC (GH741_05805, A0A6A8DEJ1)
  (S)-dihydroorotate + H2O = N-carbamoyl-L-aspartate + H(+) [RHEA:24296]

Sub-pathway: orotate from (S)-dihydroorotate (NAD(+) route)
Step 1 of 1: dihydroorotate dehydrogenase (NAD(+)) (EC 1.3.1.14). Genes: pyrD (GH741_05825, A0A6A8D8W0)
  (S)-dihydroorotate + NAD(+) = orotate + NADH + H(+) [RHEA:13513]
  (S)-dihydroorotate + A = orotate + AH2 [RHEA:18073]

Sub-pathway: UMP from orotate
Step 1 of 2: orotate phosphoribosyltransferase (EC 2.4.2.10). Genes: pyrE (GH741_05835, A0A6A8DH17)
  orotidine 5'-phosphate + diphosphate = orotate + 5-phospho-alpha-D-ribose 1-diphosphate [RHEA:10380]
Step 2 of 2: orotidine-5'-phosphate decarboxylase (EC 4.1.1.23). Genes: pyrF (GH741_05830, A0A6A8DCD7)
  orotidine 5'-phosphate + H(+) = UMP + CO2 [RHEA:11596]

Not placed at a step:
Other members. Genes: pyrK (GH741_05820, A0A6A8D9C0)
